Organism: Pontimonas salivibrio CL-TW6, genome GCF_002950575.1 (Actinomycetota); 12 of 18 orthologous groups of one pathway present.

- GlpA, Glycerol-3-phosphate dehydrogenase (COG0578; EC 1.1.5.3): C3B54_RS07470 (WP_158665594.1, 564 aa)
  a quinone + sn-glycerol 3-phosphate = dihydroxyacetone phosphate + a quinol
- GpsA, Glycerol-3-phosphate dehydrogenase (COG0240; EC 1.1.1.94): C3B54_RS02845 (WP_104913153.1, 333 aa)
  (1) sn-glycerol 3-phosphate + NAD(+) = dihydroxyacetone phosphate + NADH + H(+). (2) sn-glycerol 3-phosphate + NADP(+) = dihydroxyacetone phosphate + NADPH + H(+)
- DAK1, Dihydroxyacetone kinase (COG2376; EC 2.7.1.29;EC 2.7.1.121): C3B54_RS06165 (WP_104913716.1, 205 aa), C3B54_RS06170 (WP_104914306.1, 333 aa)
  dihydroxyacetone + ATP = dihydroxyacetone phosphate + ADP + H(+); dihydroxyacetone + phosphoenolpyruvate = dihydroxyacetone phosphate + pyruvate
- Idi, Isopentenyldiphosphate isomerase (COG1443; EC 5.3.3.2): C3B54_RS00570 (WP_104912777.1, 186 aa)
  isopentenyl diphosphate = dimethylallyl diphosphate
- LldD, Isopentenyl-diphosphate delta-isomerase (COG1304; EC 5.3.3.2): C3B54_RS06635 (WP_104913798.1, 410 aa), C3B54_RS06655 (WP_170006134.1, 406 aa)
  isopentenyl diphosphate = dimethylallyl diphosphate
- Dxr, 1-deoxy-D-xylulose 5-phosphate reductoisomerase (COG0743; EC 1.1.1.267): C3B54_RS03070 (WP_104913189.1, 363 aa)
  2-C-methyl-D-erythritol 4-phosphate + NADP(+) = 1-deoxy-D-xylulose 5-phosphate + NADPH + H(+)
- IspA, Geranylgeranyl pyrophosphate synthase (COG0142; EC 2.5.1.10): C3B54_RS04785 (WP_104913480.1, 367 aa), C3B54_RS08670 (WP_245867928.1, 357 aa)
  isopentenyl diphosphate + (2E)-geranyl diphosphate = (2E,6E)-farnesyl diphosphate + diphosphate
- IspD, 2-C-methyl-D-erythritol 4-phosphate cytidylyltransferase (COG1211; EC 2.7.7.60): C3B54_RS08330 (WP_104914086.1, 395 aa)
  2-C-methyl-D-erythritol 4-phosphate + CTP + H(+) = 4-CDP-2-C-methyl-D-erythritol + diphosphate
- IspE, 4-diphosphocytidyl-2-C-methyl-D-erythritol 2-phosphate synthase (COG1947; EC 2.7.1.148): C3B54_RS02495 (WP_104913097.1, 311 aa)
  4-CDP-2-C-methyl-D-erythritol + ATP = 4-CDP-2-C-methyl-D-erythritol 2-phosphate + ADP + H(+)
- IspF, 2-C-methyl-D-erythritol 2,4-cyclodiphosphate synthase (COG0245; EC 4.6.1.12): C3B54_RS08330 (WP_104914086.1, 395 aa)
  4-CDP-2-C-methyl-D-erythritol 2-phosphate = 2-C-methyl-D-erythritol 2,4-cyclic diphosphate + CMP
- IspG, 4-hydroxy-3-methylbut-2-enyl diphosphate synthase IspG/GcpE (COG0821; EC 1.17.7.1;EC 1.17.7.3): C3B54_RS03080 (WP_211286321.1, 382 aa)
  (2E)-4-hydroxy-3-methylbut-2-enyl diphosphate + 2 oxidized [2Fe-2S]-[ferredoxin] + H2O = 2-C-methyl-D-erythritol 2,4-cyclic diphosphate + 2 reduced [2Fe-2S]-[ferredoxin] + H(+); (2E)-4-hydroxy-3-methylbut-2-enyl diphosphate + oxidized [flavodoxin] + H2O + 2 H(+) = 2-C-methyl-D-erythritol 2,4-cyclic diphosphate + reduced [flavodoxin]
- IspH, 4-Hydroxy-3-methylbut-2-enyl diphosphate reductase IspH (COG0761; EC 1.17.7.4): C3B54_RS02670 (WP_245868033.1, 353 aa)
  (1) isopentenyl diphosphate + 2 oxidized [2Fe-2S]-[ferredoxin] + H2O = (2E)-4-hydroxy-3-methylbut-2-enyl diphosphate + 2 reduced [2Fe-2S]-[ferredoxin] + 2 H(+). (2) dimethylallyl diphosphate + 2 oxidized [2Fe-2S]-[ferredoxin] + H2O = (2E)-4-hydroxy-3-methylbut-2-enyl diphosphate + 2 reduced [2Fe-2S]-[ferredoxin] + 2 H(+)
Not found in this genome: GldA (COG0371), PksG (COG3425), HMG1 (COG1257), ERG12 (COG1577), ERG8 (COG3890), MVD1 (COG3407)

Pathway or system: Isoprenoid biosynthesis.
